Pathway: Ribosome - Oceanotoga sp. DSM 15011
KEGG pathway ocs03010
Organism: Oceanotoga sp. DSM 15011 (Prokaryotes > Bacteria > Thermotogota > Oceanotoga)
Genes are placed on KEGG's reference pathway by orthology. The organism may not use every step.
Only part of this genome's gene assignments is listed here.
Class: Genetic Information Processing > Translation

Genes
* OF820_01630: 16S ribosomal RNA [K01977]
* rplA (OF820_12265): large subunit ribosomal protein L1 [K02863]
* rplJ (OF820_12270): large subunit ribosomal protein L10 [K02864]
* rplK (OF820_12260): large subunit ribosomal protein L11 [K02867]
* rplM (OF820_12395): 50S ribosomal protein L13 [K02871]
* rplN (OF820_12495): large subunit ribosomal protein L14 [K02874]
* rplO (OF820_12540): large subunit ribosomal protein L15 [K02876]
* rplP (OF820_12480): large subunit ribosomal protein L16 [K02878]
* rplQ (OF820_12590): large subunit ribosomal protein L17 [K02879]
* rplR (OF820_12525): large subunit ribosomal protein L18 [K02881]
* rplT (OF820_11325): large subunit ribosomal protein L20 [K02887]
* rplU (OF820_12375): large subunit ribosomal protein L21 [K02888]
* rplV (OF820_12470): large subunit ribosomal protein L22 [K02890]
* rplX (OF820_12500): large subunit ribosomal protein L24 [K02895]
* rpmA (OF820_12385): large subunit ribosomal protein L27 [K02899]
* rpmB (OF820_04455): large subunit ribosomal protein L28 [K02902]
* rpmC (OF820_12485): large subunit ribosomal protein L29 [K02904]
* rplC (OF820_12445): large subunit ribosomal protein L3 [K02906]
* rpmD (OF820_12535): large subunit ribosomal protein L30 [K02907]
* rpmE (OF820_12135): large subunit ribosomal protein L31 [K02909]
* rpmF (OF820_12665): large subunit ribosomal protein L32 [K02911]
* rpmG (OF820_12245): large subunit ribosomal protein L33 [K02913]
* rpmH (OF820_03835): large subunit ribosomal protein L34 [K02914]
* rpmI (OF820_11320): large subunit ribosomal protein L35 [K02916]
* rpmJ (OF820_12565): large subunit ribosomal protein L36 [K02919]
* rplD (OF820_12450): large subunit ribosomal protein L4 [K02926]
* rplE (OF820_12505): large subunit ribosomal protein L5 [K02931]
* rplL (OF820_12275): large subunit ribosomal protein L7/L12 [K02935]
* rplI (OF820_00995): large subunit ribosomal protein L9 [K02939]
* rpsK (OF820_12575): small subunit ribosomal protein S11 [K02948]
* rpsL (OF820_12420): small subunit ribosomal protein S12 [K02950]
* rpsM (OF820_12570): small subunit ribosomal protein S13 [K02952]
* rpsO (OF820_03470): small subunit ribosomal protein S15 [K02956]
* rpsP (OF820_04935): small subunit ribosomal protein S16 [K02959]
* rpsQ (OF820_12490): small subunit ribosomal protein S17 [K02961]
* rpsR (OF820_01000): small subunit ribosomal protein S18 [K02963]
* rpsS (OF820_12465): small subunit ribosomal protein S19 [K02965]
* rpsB (OF820_12685): small subunit ribosomal protein S2 [K02967]
* rpsC (OF820_12475): small subunit ribosomal protein S3 [K02982]
* rpsD (OF820_12580): small subunit ribosomal protein S4 [K02986]
* rpsE (OF820_12530): small subunit ribosomal protein S5 [K02988]
* rpsG (OF820_12425): small subunit ribosomal protein S7 [K02992]
* rpsH (OF820_12515): small subunit ribosomal protein S8 [K02994]
* rpsI (OF820_12400): small subunit ribosomal protein S9 [K02996]
